Phospholipid metabolism in Cellulomonas terrae

Class: Lipid metabolism. Proteins placed by automatic annotation (unreviewed entries).

Other members. Genes: CTE05_07740 (A0A511JGV3), CTE05_38460 (A0A511JQV0)
